Target: Amd2
Organism: Mus musculus (translated from human by orthology)
Evidence: text mining, prediction, high-throughput screens or automatic expansion of pathway diagrams; not curated as such by hand
Identifier: D3Z6H8
Protein name: S-adenosylmethionine decarboxylase proenzyme 2

Text-mined or predicted regulation:
1. E2f4 (Transcription factor E2F4) regulates transcription of Amd2 [HTRIdb, PAZAR, DoRothEA confidence D; PMID 17531812]
2. Transcription factors without a cited paper, each regulates transcription of Amd2: Arid2, Foxk2, Kmt2a, Nfatc1, Nfyb, Rfx5, Sox9, Sp4, Zfx [ReMap, DoRothEA confidence D]; Cebpa, Ctcf, E2f1, Ets1, Fos, Foxa1, Gata3, Hnf4a, Mitf, Tfap2c, Vdr [PAZAR, DoRothEA confidence D]; Etv4, Jun [RegNetwork, TRED, DoRothEA confidence D]; Gtf2b, Tbp, Yy1 [ENCODE-proximal]